# Butanoate metabolism - Halococcoides cellulosivorans
KEGG pathway harc00650
Organism: Halococcoides cellulosivorans (Prokaryotes > Archaea > Methanobacteriota > Halococcoides)
Derived from the reference map by orthology, which does not show that the pathway is active here.
Class: Metabolism > Carbohydrate metabolism

## Ketone body biosynthesis, acetyl-CoA => acetoacetate/3-hydroxybutyrate/acetone (module M00088, partly present)
(1) Acetyl-CoA <=> Acetoacetyl-CoA. 2 Acetyl-CoA <=> CoA + Acetoacetyl-CoA (R00238, EC 2.3.1.9). Catalysed by acetyl-CoA C-acetyltransferase: HARCEL1_04625.
(2) Acetoacetyl-CoA + Acetyl-CoA => (S)-3-Hydroxy-3-methylglutaryl-CoA. (S)-3-Hydroxy-3-methylglutaryl-CoA + CoA <=> Acetyl-CoA + H2O + Acetoacetyl-CoA (R01978, EC 2.3.3.10). Catalysed by hydroxymethylglutaryl-CoA synthase: HARCEL1_06670.
(3) (S)-3-Hydroxy-3-methylglutaryl-CoA => Acetoacetate + Acetyl-CoA. Reaction R01360. No gene is listed for this step.
(4) Acetoacetate <=> (R)-3-Hydroxybutanoate. (R)-3-Hydroxybutanoate + NAD+ <=> Acetoacetate + NADH + H+ (R01361, EC 1.1.1.30). Catalysed by 3-hydroxybutyrate dehydrogenase: HARCEL1_07950.
(5) From the product of step 3: Acetoacetate => Acetone. Reaction R01366. No gene is listed for this step.

## Further reactions
* Succinate <=> Fumarate. Quinone + Succinate <=> Hydroquinone + Fumarate (R02164, EC 1.3.5.1). Catalysed by succinate dehydrogenase flavoprotein subunit: HARCEL1_03110; succinate dehydrogenase iron-sulfur subunit: HARCEL1_10535; succinate dehydrogenase cytochrome b subunit: sdhC (HARCEL1_10545); succinate dehydrogenase membrane anchor subunit: HARCEL1_10540.
* Pyruvate => (S)-2-Acetolactate. (S)-2-Acetolactate + CO2 <=> 2 Pyruvate (R00226, EC 2.2.1.6). Catalysed by acetolactate synthase I/II/III large subunit: ilvB (HARCEL1_01305); acetolactate synthase I/III small subunit: HARCEL1_01300.
* Pyruvate => Acetyl-CoA. 2 Reduced ferredoxin + Acetyl-CoA + CO2 + 2 H+ <=> 2 Oxidized ferredoxin + Pyruvate + CoA (R01196, EC 1.2.7.1, 1.2.7.11). Catalysed by pyruvate ferredoxin oxidoreductase alpha subunit: HARCEL1_04930, HARCEL1_07645; pyruvate ferredoxin oxidoreductase beta subunit: HARCEL1_04925, HARCEL1_07640; pyruvate ferredoxin oxidoreductase delta subunit: HARCEL1_04935; pyruvate ferredoxin oxidoreductase gamma subunit: HARCEL1_04940; 2-oxoglutarate/2-oxoacid ferredoxin oxidoreductase subunit alpha: HARCEL1_06800; 2-oxoglutarate/2-oxoacid ferredoxin oxidoreductase subunit beta: HARCEL1_06795.
* Crotonoyl-CoA <=> (S)-3-Hydroxybutanoyl-CoA. (S)-3-Hydroxybutanoyl-CoA <=> Crotonoyl-CoA + H2O (R03026, EC 4.2.1.150). Catalysed by short-chain-enoyl-CoA hydratase: HARCEL1_09210.
* (S)-3-Hydroxybutanoyl-CoA <=> Acetoacetyl-CoA. (S)-3-Hydroxybutanoyl-CoA + NADP+ <=> Acetoacetyl-CoA + NADPH + H+ (R01976, EC 1.1.1.157). Catalysed by 3-hydroxybutyryl-CoA dehydrogenase: HARCEL1_10385.
* (R)-3-Hydroxybutanoyl-CoA <=> Crotonoyl-CoA. (R)-3-Hydroxybutanoyl-CoA <=> Crotonoyl-CoA + H2O (R03027, EC 4.2.1.55). Catalysed by 3-hydroxybutyryl-CoA dehydratase: HARCEL1_08440.
* (R)-3-Hydroxybutanoyl-CoA <=> Poly-beta-hydroxybutyrate. n (R)-3-Hydroxybutanoyl-CoA <=> Poly-beta-hydroxybutyrate + n CoA (R04254, EC 2.3.1.304). Catalysed by poly[(R)-3-hydroxyalkanoate] polymerase subunit PhaC: HARCEL1_08420; poly[(R)-3-hydroxyalkanoate] polymerase subunit PhaE: HARCEL1_08425.
